One subsystem of EMBL GEMs Zymomonas mobilis subsp pomaceae ATCC 29192, a genome-scale metabolic model of Zymomonas mobilis subsp pomaceae ATCC 29192: 6 reactions and 6 genes.
The model file names no subsystems; reactions are grouped by the subsystem or pathway that their identifiers have in BiGG, VMH, KEGG or MetaCyc, so a group may be only a fragment of its pathway.

1. Methylglyoxal synthase, EC 4.2.3.3
   Dihydroxyacetone phosphate => Methylglyoxal + Phosphate  (cytosol)
   Genes: none (spontaneous)

2. Aldose reductase (methylglyoxal), EC 1.1.1.-
   H+ + Methylglyoxal + Nicotinamide adenine dinucleotide phosphate - reduced => Acetol + Nicotinamide adenine dinucleotide phosphate  (cytosol)
   Genes: WP_013934177.1 or WP_013934629.1 or WP_013934721.1 or WP_013934804.1

3. D-Lactaldehyde:NAD+ 1-oxidoreductase, EC 1.1.1.79
   H+ + Methylglyoxal + Nicotinamide adenine dinucleotide - reduced => D-Lactaldehyde + Nicotinamide adenine dinucleotide  (cytosol)
   Genes: WP_013934367.1

4. Lacaldehyde reductase (R-propane-1,2-diol forming), EC 1.1.1.77
   H+ + D-Lactaldehyde + Nicotinamide adenine dinucleotide - reduced <=> (R)-Propane-1,2-diol + Nicotinamide adenine dinucleotide  (cytosol)

5. L-Lactaldehyde:NADP+ 1-oxidoreductase, EC 1.2.1.49
   H+ + Methylglyoxal + Nicotinamide adenine dinucleotide phosphate - reduced => L-Lactaldehyde + Nicotinamide adenine dinucleotide phosphate  (cytosol)

6. Lactoylglutathione lyase, EC 4.4.1.5
   Reduced glutathione + Methylglyoxal => (R)-S-Lactoylglutathione  (cytosol)
   Genes: WP_013933787.1

Subsystem: Methylglyoxal Metabolism